MapMan bin: Redox homeostasis > thiol-based redox regulation > thioredoxin activities > Z-type thioredoxin
Species: Helianthus annuus
Database: MapMan bin assignment (PLAZA 5.0)
Identifier: 10.4.3.7
Parent bin: Redox homeostasis > thiol-based redox regulation > thioredoxin activities

Genes assigned to this bin (1):
- HanXRQChr11g0341201
